Pathway: Hormone signaling - Metarhizium acridum
KEGG pathway maw04081
Organism: Metarhizium acridum (Eukaryotes > Fungi > Ascomycetes > Sordariomycetes)
Genes are placed on KEGG's reference pathway by orthology. The organism may not use every step.
Class: Environmental Information Processing > Signaling molecules and interaction

## Interactions and regulation (reference wiring, genes placed by orthology)
  Key: -> activation, -| inhibition, => induced expression, =| repressed expression, --- binding, -+- dissociation, ..> indirect effect, -/- lost interaction, ... state change.
  3',5'-Cyclic AMP -> PKA4/TPK2_2
  STE4 -> RHO1_1/J3458_015161

## Genes
  PKA4 (19245120): protein kinase A [K04345; EC 2.7.11.11]
  TPK2_2 (19252954): protein kinase A [K04345; EC 2.7.11.11]
  RHO1_1 (19246118): Ras homolog gene family, member A [K04513]
  J3458_015161 (19249270): Ras homolog gene family, member A [K04513]
  STE4 (19245949): guanine nucleotide-binding protein G(I)/G(S)/G(T) subunit beta-1 [K04536]
  GPA1_1 (19249295): guanine nucleotide-binding protein G(i) subunit alpha [K04630]
  gna3_1 (19252393): guanine nucleotide-binding protein G(i) subunit alpha [K04630]
  J3458_004644 (19245357): adiponectin receptor [K07297]
  J3458_004915 (19246588): adiponectin receptor [K07297]
  IZH3 (19248552): adiponectin receptor [K07297]
